Cell cycle organisation > cytokinesis > cell-plate formation > SNARE cell-plate vesicle fusion complex > Qa-SNARE component KNOLLE
Musa acuminata, MapMan bin assignment (PLAZA 5.0)

Identifier: 13.4.2.3.1
Parent bin: Cell cycle organisation > cytokinesis > cell-plate formation > SNARE cell-plate vesicle fusion complex

Genes assigned to this bin (1):
- Ma01_g17220
